germacrene biosynthesis

Organism: Beta vulgaris subsp. vulgaris
Source: SugarbeetCyc enzyme list, placed on PMN pathways by enzyme name (computationally predicted pathway/genome database)

Identifier: PWY-5733
Synonyms: germacrene pathway
Pathway class: Sesquiterpenoid Biosynthesis
Linked pathways: germacrene A -> costunolide biosynthesis I; (2E,6E)-farnesyl diphosphate -> trans, trans-farnesyl diphosphate biosynthesis
Expected taxonomic range: Magnoliopsida
Expected taxonomic range: Magnoliopsida
References: PMID 14756770, 16839518, 9701594, 12127586, 9482865, 12031443

Summary (from the reference record of this pathway):
Germacrenes are the bitter sesquiterpene olefins produced by a number of plants as compounds that possess antifeedant, antimicrobial and insecticidal properties and they are also insect pheromones. There are 4 known types of germacrenes, germacrene A, (E,E)-germacrene B, germacrene C, (-)-germacrene D, which are unstable due to their susceptibility to proton-induced cyclization towards α-selinen and β-selinene [PMID 9701594]. Most of these compounds can exist as enantiomers. germacrene A is postulated to be an intermediate bound to sesquiterpene cyclase in biosynthesis of patchoulol, aristolochene, capsidiol and vetispiradiene. (-)-germacrene D role in insect response studies shows that, the insect neurons targetting this compound, is highly selective for it amongst a host of similar compounds and conveys the significance of compounds as biological signals to the insects. Germacrene synthases, the specific sesquiterpene synthase that cyclizes (2E,6E)-farnesyl diphosphate into germacrenes have been isolated from a number of plants including, Solidago canadensis [PMID 12127586], Solanum lycopersicum [PMID 9482865], Lactuca sativa [PMID 12031443] and others. The enantiomeric-specific synthases produce different enantiomeric products [PMID 16839518]. The biosynthesis of these compounds involves stereoselective oxidizing enzymes that might be useful as catalysts in organic syntheses [PMID 9701594]. Active site modification and mutagenesis studies show that subtle changes in the active site residues are necessary for carrying out the synthesis of enantiomeric germacrenes [PMID 12127586].

Steps:
1. (2E,6E)-farnesyl diphosphate => (E,E)-germacrene B + diphosphate (EC 4.2.3.71; RXN-8553)
   no enzyme is linked to this step in the database
2. (2E,6E)-farnesyl diphosphate => germacrene C + diphosphate (EC 4.2.3.60; RXN-8561)
   no enzyme is linked to this step in the database
3. (2E,6E)-farnesyl diphosphate => (-)-germacrene D + diphosphate (EC 4.2.3.75; RXN-8562)
   enzyme: germacrene D synthase, encoded by BV6_129140_QUCZ
4. (2E,6E)-farnesyl diphosphate => (+)-germacrene D + diphosphate (EC 4.2.3.77; RXN-8939)
   enzyme: germacrene D synthase, encoded by BV6_129140_QUCZ
5. (2E,6E)-farnesyl diphosphate => (+)-(R)-germacrene-A + diphosphate (EC 4.2.3.23; RXN-11527)
   no enzyme is linked to this step in the database

Genes (1): BV6_129140_QUCZ
